MapMan bin: RNA processing > organelle machinery > RNA modification > C-to-U RNA editing > PPR-type RNA editing factor activities > RNA editing factor (MEF18)
Species: Triticum turgidum
Database: MapMan bin assignment (PLAZA 5.0)
Identifier: 16.11.3.3.4.13
Parent bin: RNA processing > organelle machinery > RNA modification > C-to-U RNA editing > PPR-type RNA editing factor activities

Genes assigned to this bin (2):
- TRITD5Av1G203820
- TRITD5Bv1G199560
